Organism: Medicago truncatula
Source: MtruncatulaCyc table of 20230103 (computationally predicted pathway/genome database)

Steps:
1. UDP-α-D-galactose + myo-inositol => H+ + galactinol + UDP (EC 2.4.1.123)
   enzyme: UDP-galactose:myo-inositol 3-α-D-galactosyltransferase, encoded by MtrunA17_Chr1g0193011, MtrunA17_Chr1g0193021, MtrunA17_Chr1g0193031, MtrunA17_Chr1g0193041, MtrunA17_Chr3g0098841, MtrunA17_Chr4g0074911, MtrunA17_Chr4g0074921, MtrunA17_Chr7g0270281, MtrunA17_Chr7g0271581
2. galactinol + sucrose => myo-inositol + raffinose (EC 2.4.1.82)
   enzyme: raffinose synthase, encoded by MtrunA17_Chr1g0173521, MtrunA17_Chr3g0116641, MtrunA17_Chr3g0117141, MtrunA17_Chr4g0058701, MtrunA17_Chr4g0064311, MtrunA17_Chr6g0449521, MtrunA17_Chr7g0257731, MtrunA17_Chr7g0257741
3. galactinol + raffinose => myo-inositol + stachyose (EC 2.4.1.67)
   enzyme: α-D-galactosyl-(1-3)-1D-myo-inositol:raffinose galactosyltransferase, encoded by MtrunA17_Chr1g0201161, MtrunA17_Chr7g0267991, MtrunA17_Chr7g0270181, MtrunA17_Chr8g0380131, MtrunA17_Chr8g0380141

Genes (22): MtrunA17_Chr1g0193011, MtrunA17_Chr1g0193021, MtrunA17_Chr1g0193031, MtrunA17_Chr1g0193041, MtrunA17_Chr3g0098841, MtrunA17_Chr4g0074911, MtrunA17_Chr4g0074921, MtrunA17_Chr7g0270281, MtrunA17_Chr7g0271581, MtrunA17_Chr1g0173521, MtrunA17_Chr3g0116641, MtrunA17_Chr3g0117141, MtrunA17_Chr4g0058701, MtrunA17_Chr4g0064311, MtrunA17_Chr6g0449521, MtrunA17_Chr7g0257731, MtrunA17_Chr7g0257741, MtrunA17_Chr1g0201161, MtrunA17_Chr7g0267991, MtrunA17_Chr7g0270181, MtrunA17_Chr8g0380131, MtrunA17_Chr8g0380141

The pathway described above is: stachyose biosynthesis

Identifier: PWY-5337
Synonyms: raffinose biosynthesis
Pathway class: Oligosaccharide Biosynthesis
Evidence in the reference record: experimental
References: PMID 10334866, 11115877, 11846875, 15474032

Summary (from the reference record of this pathway):
General Information: Stachyose and raffinose are two members of the so-called 'raffinose series' of sucrosyl oligosaccharides (also known as raffinose family oligosaccharides, RFOs). Sucrosyl oligosaccharides represent a large portion of primary oligosaccharides in plants (defined as oligosaccharides synthesized by the action of a glycosyl transferase that mediates the transfer of a glycopyranosyl residue to either the glucopyranosyl or fructofuranosyl moiety of sucrose. They are differentiated from secondary oligosaccharides which are generated by the hydrolysis of higher oligosaccharides, polysaccharides or heterosides. For review, see ). Members of the raffinose series occur at least in traces in each plant family; it is one of the most widespread sucrosyl oligosaccharide series in flowering plants and might even be ubiquitous (see for review). This series comprises raffinose, stachyose, verbascose,ajugose (see also ajugose biosynthesis I (galactinol-dependent)) as well as several other compounds with a higher degree of polymerization (DP; the highest is a nonasaccharide; none of these higher-DP oligosaccharides in the series have not yet been named). The sugars of this series consist of α1,6-linked chains of D-galactose attached to the 6-glucosyl position of sucrose. They are synthesized in leaves, roots and tubers. Raffinose is usually found in all parts of the plants including seeds, unless another sucrosyl oligosaccharide series prevails. Stachyose is often the main oligosaccharide in storage organs although variations occur between species. Functionally, these soluble carbohydrates are used for carbon transport and storage by the plant, although they have also been reported as possibly acting as protective agents during maturation of drying seeds and during cold stress [PMID 12223781, 11115899]. Sugars of this series have long been considered as undesirable non-digestible factors that promote flatulence. Recently, however, it has been suggested that they might have beneficial effects on the gut microflora. Moreover, they have been suggested for non-food applications (organ preservation) [PMID 11308150]. Enzymes of the pathway: The first step of the biosynthesis starts with the formation of the unusual galactosyl donor galactinol. The enzyme allowing the formation of this compound is galactinol synthase, which catalyzes the transfer of a galactosyl residue from UDP-galactose onto myo-inositol [UDP-galactose:myo-inositol (1-α-D) galactosyltransferase]. Several enzymes with this activity have been characterized and purified. The only known function of galactinol is in the biosynthesis of RFOs; it has therefore been postulated that galactinol synthase might be the committed and regulatory step for the synthesis of these compounds. The following step consists in the transfer of galactosyl units from galactinol to sucrose to form raffinose, the first RFO of the series. The enzyme catalyzing this reaction is known as raffinose synthase (galactinol:sucrose 6-galactosyltransferase). Stachyose is formed by the additional incorporation of a galactosyl unit to raffinose by a stachyose synthase (galactinol:raffinose 6-galactosyltransferase).
